nonaprenyl diphosphate biosynthesis I

Organism: Prunus avium
Source: SweetcherryCyc enzyme list, placed on PMN pathways by enzyme name (computationally predicted pathway/genome database)

Identifier: PWY-5805
Synonyms: solanesyl diphosphate biosynthesis; solanesyl pyrophosphate biosynthesis
Pathway class: All-trans Polyprenyl Diphosphate Biosynthesis
Part of: superpathway of plastoquinol biosynthesis
Linked pathways: all-trans-nonaprenyl diphosphate -> demethylmenaquinol-9 biosynthesis; all-trans-nonaprenyl diphosphate -> demethylmenaquinol-9 biosynthesis
Evidence in the reference record: experimental

Summary (from the reference record of this pathway):
Summary from MetaCyc: Isoprenoids are among the most diverse and widely distributed natural compounds. They include both essential products (sterols, quinones, prenylated proteins, chlorophylls) and secondary metabolites (plant terpenoids and hormones) [PMID 15024605]. In this pathway geranyl diphosphate and multiple units of isopentenyl diphosphate (IPP) undergo a series of polymerizations to form a polyisoprenoid chain of nine units, known as all-trans-nonaprenyl diphosphate or solanesyl diphosphate. The sequential addition of isoprenyl units to geranyl diphosphate is performed by polyprenyl diphosphate synthase enzymes such as the Rhodobacter capsulatus enzyme solanesyl diphosphate synthase. Isoprenoid units are added to a maximal length that is determined by the specific enzyme. Most organisms generate polyprenyl chains of predominantly one length. Once completed, the polyprenyl chain is incorporated into other molecules, such as quinones. On the other hand, the enzyme that attaches the polyprenyl chain to the quinone precursor molecule does not have a preference towards a particular length. Thus, the length of the polyprenyl chain in the mature quinone molecule is determined by the predominant polyprenyl diphosphate synthase enzyme of the organism. Quinones with nine isoprenyl units in the side chains are very common. They are the predominant form of plastoquinones, found in green plants and cyanobacteria, and are the major quinones in some large Gram-negative and Gram-positive genera, including the Pseudomonads and the Streptococci. For a review detailing the distribution of polyprenyl chain length in different bacteria, see [PMID 7022156]. Nine-isoprenyl quinones are also found in many animals, including the rat.

Reaction steps:
1. geranyl diphosphate + 7 3-methylbut-3-en-1-yl diphosphate => all-trans-nonaprenyl diphosphate + 7 diphosphate (EC 2.5.1.84; TRANS-OCTAPRENYLTRANSTRANSFERASE-RXN)
   enzyme: solanesyl diphosphate synthase, encoded by PAV_SC0000095.1_G1540.1.MK

Genes (1): PAV_SC0000095.1_G1540.1.MK
